Organism: Trifolium pratense

Inferred computationally, by protein orthology, from the curated rice pathway; names of forms and residue numbers follow that pathway's proteins.

Steps:

Step 1. coumarinic acid-beta-D-glucoside+H2O->coumarinate+beta-D-glucose
Reaction: coumarinic acid-beta-D-glucoside + H2O → coumarinate + beta-D-glucose
Compartment: cytosol
Enzyme or catalyst: Homologues of Os3bglu7 - beta-glucosidase (LOC_OS03G49600.1), beta-glucosidase activity (EC 3.2.1.21)
Where:
  coumarinic acid-beta-D-glucoside = 2-(beta-D-glucosyloxy)-cis-cinnamic acid
  coumarinate = 2-(beta-D-glucosyloxy)-cis-cinnamate
  beta-D-glucose = D-glucopyranose
  Homologues of Os3bglu7 - beta-glucosidase (LOC_OS03G49600.1) = any of LOC123902378, Tp57577_TGAC_v2_gene22862

Members (2): LOC123902378, Tp57577_TGAC_v2_gene22862

Pathway: Coumarin biosynthesis (via 2-coumarate)
Plant Reactome R-TPR-1119284; GO: coumarin biosynthetic process (GO:0009805)

Part of: Secondary metabolism